Glycine biosynthesis in Methylobacterium variabile

Class: Amino-acid biosynthesis. Proteins placed by automatic annotation (unreviewed entries).

Sub-pathway: glycine from L-serine
Step 1 of 1: glycine hydroxymethyltransferase (EC 2.1.2.1). Genes: glyA (VQ02_30915, A0A0J6S5D0)
  (6R)-5,10-methylene-5,6,7,8-tetrahydrofolate + glycine + H2O = (6S)-5,6,7,8-tetrahydrofolate + L-serine [RHEA:15481]
